Phytohormone action > brassinosteroid > perception and signal transduction > protein phosphatase (BSU/BSL)
Triticum turgidum, MapMan bin assignment (PLAZA 5.0)

Identifier: 11.3.2.2
Parent bin: Phytohormone action > brassinosteroid > perception and signal transduction

Genes assigned to this bin (6):
TRITD5Bv1G192150, TRITD1Av1G033730, TRITD5Av1G198570, TRITD5Bv1G010710, TRITD5Av1G013080, TRITD1Bv1G042610
